LPS core biosynthesis in Vibrio sinensis

Class: Bacterial outer membrane biogenesis. Proteins placed by automatic annotation (unreviewed entries).

Member: D-glycero-beta-D-manno-heptose 1-phosphate adenylyltransferase (EC 2.7.7.70); D-glycero-beta-D-manno-heptose-7-phosphate kinase (EC 2.7.1.167). Genes: hldE (DZ860_13030, A0A3A6QJZ2)
  D-glycero-beta-D-manno-heptose 1-phosphate + ATP + H(+) = ADP-D-glycero-beta-D-manno-heptose + diphosphate [RHEA:27465]
  D-glycero-beta-D-manno-heptose 7-phosphate + ATP = D-glycero-beta-D-manno-heptose 1,7-bisphosphate + ADP + H(+) [RHEA:27473]
Member: lipid IVA 3-deoxy-D-manno-octulosonic acid transferase (EC 2.4.99.12). Genes: DZ860_08275 (A0A3A6QTU9)
  lipid IVA (E. coli) + CMP-3-deoxy-beta-D-manno-octulosonate = alpha-Kdo-(2->6)-lipid IVA (E. coli) + CMP + H(+) [RHEA:28066]
Member: 3-deoxy-D-manno-octulosonic acid kinase (EC 2.7.1.166). Genes: kdkA (DZ860_08255, A0A3A6QII5)
  an alpha-Kdo-(2->6)-lipid IVA + ATP = a 4-O-phospho-alpha-Kdo-(2->6)-lipid IVA + ADP + H(+) [RHEA:74271]
